AGORA2 Acidobacterium capsulatum ATCC 51196: Reactions with no subsystem
Organism: Acidobacterium capsulatum ATCC 51196
12 reactions and 8 genes.

reaction | equation | compartment | EC | gene rule | PMID
ATPS4pp: ATP synthase (four protons for one ATP), periplasmatic | ADP [cytosol] + 4 H+ [periplasm] + phosphate [cytosol] -> ATP [cytosol] + H2O [cytosol] + 3 H+ [cytosol] | several | - | - | -
CYO1b: cytochrome-c oxidase (2 protons) | 2 Ferrocytochrome C + 2 H+ + 0.5 O2 -> 2 Ferricytochrome c + H2O | cytosol | 1.9.3.1 | ACP_RS11585 or ACP_RS11590 or ACP_RS17170 or ACP_RS04225 or ACP_RS11595 | -
CYOO3pp: cytochrome-c oxidase (H+/e- = 2), periplasmatic | 2 Ferrocytochrome C [cytosol] + 6 H+ [cytosol] + 0.5 O2 [cytosol] -> 2 Ferricytochrome c [cytosol] + H2O [cytosol] + 4 H+ [periplasm] | several | - | - | -
CYTBDpp: cytochrome oxidase bd (ubiquinol-8: 2 protons), periplasmatic | 2 H+ [cytosol] + 0.5 O2 [cytosol] + Ubiquinol-8 [cytosol] -> H2O [cytosol] + 2 H+ [periplasm] + Ubiquinone-8 [cytosol] | several | - | - | -
FRDO: frdo | Reduced ferredoxin + NADP+ -> Oxidized ferredoxin + H+ + NADPH | cytosol | 1.18.1.2 | ACP_RS06630 | -
HYD1pp: hydrogenase (ubiquinone-8: 2 protons), periplasmatic | Hydrogen [cytosol] + 2 H+ [cytosol] + Ubiquinone-8 [cytosol] -> 2 H+ [periplasm] + Ubiquinol-8 [cytosol] | several | - | - | -
NADH5: NADH dehydrogenase (ubiquinone-8 ) | H+ + NADH + Ubiquinone-8 -> NAD+ + Ubiquinol-8 | cytosol | 1.6.5.3 | ACP_RS06305 or ACP_RS11740 | -
NADH6pp: NADH dehydrogenase (ubiquinone-8 & 3.5 protons), periplasmatic | 4.5 H+ [cytosol] + NADH [cytosol] + Ubiquinone-8 [cytosol] -> 3.5 H+ [periplasm] + NAD+ [cytosol] + Ubiquinol-8 [cytosol] | several | - | - | -
NADH9: NADH dehydrogenase (demethylmenaquinone-8 & 0 protons) | 2-Demethylmenaquinone 8 + H+ + NADH -> 2-Demethylmenaquinol 8 + NAD+ | cytosol | 1.6.5.3 | ACP_RS06305 or ACP_RS11740 | -
CYTBD2pp: cytochrome oxidase bd (menaquinol-8: 2 protons), periplasmatic | 2 H+ [cytosol] + Menaquinol 8 [cytosol] + 0.5 O2 [cytosol] -> H2O [cytosol] + 2 H+ [periplasm] + Menaquinone 8 [cytosol] | several | - | - | -
NADH10: NADH dehydrogenase (menaquinone-8 & 0 protons) | H+ + Menaquinone 8 + NADH -> Menaquinol 8 + NAD+ | cytosol | 1.6.5.3 | ACP_RS11740 or ACP_RS06305 | -
bio1 | 0.0030965 10-Formyltetrahydrofolate + 0.0030965 2-Demethylmenaquinone 8 + 0.0030965 5-Methyltetrahydrofolate + 0.0030965 acyl carrier protein + 0.025011 Peptidoglycan polymer (n subunits) + 0.0030965 Adenosylcobalamin + 0.42793 L-alanine + 0.0030965 S-Adenosyl-L-methionine + 0.2467 L-arginine + 0.20083 L-asparagine + 0.20083 L-aspartate + 40.1102 ATP + 0.0030965 calcium(2+) + 0.0030965 Chloride + 0.010648 cardiolipin (tetraoctadecanoyl, n-C18:0) + 0.010648 cardiolipin (14-methyl-hexadecanoyl, anteiso-C17) + 0.010648 cardiolipin (15-methyl-hexadecanoyl, iso-C17) + 0.0030965 CoA + 0.0030965 Co2+ + 0.025011 core oligosaccharide lipid A + 0.084104 CTP + 0.0030965 Cu2+ + 0.076147 L-cysteine + 0.012655 dATP + 0.019383 dCTP + 0.019383 dGTP + DNA replication + 0.02504 dTDP-L-rhamnose + 0.012655 dTTP + 0.0030965 FAD + 0.0030965 Fe2+ + 0.0030965 Fe3+ + 0.21909 L-glutamine + 0.21909 L-glutamate + 0.50987 Glycine + 0.0030965 Reduced glutathione + 0.13541 GTP + 35.5403 H2O + 0.079264 L-histidine + 0.2418 L-isoleucine + 0.0030965 potassium + 0.02504 KDO(2)-lipid IV(A) with laurate + 0.37539 L-leucine + 0.28544 L-lysine + 0.1278 L-methionine + 0.0030965 magnesium + 0.0030965 Mn2+ + 0.0030965 Menaquinone 8 + 0.0030965 NAD+ + 0.0030965 NADP+ + 0.010648 phosphatidylethanolamine (dioctadecanoyl, n-C18:0) + 0.010648 Phosphatidylethanolamine (14-methyl-hexadecanoyl, anteiso-C17) + 0.010648 Phosphatidylethanolamine (15-methyl-hexadecanoyl, iso-C17) + 0.010648 Phosphatidylglycerol (dioctadecanoyl, n-C18:0) + 0.010648 Phosphatidylglycerol (14-methyl-hexadecanoyl, anteiso-C17) + 0.010648 Phosphatidylglycerol (15-methyl-hexadecanoyl, iso-C17) + 0.15452 L-phenylalanine + 0.0030965 Protoheme + 0.18435 L-proline + Protein biosynthesis + 0.0030965 Putrescine + 0.0030965 Pyridoxal 5-phosphate + 0.0030965 Ubiquinone-8 + 0.0030965 Riboflavin + RNA transcription + 0.17946 L-serine + 0.0030965 Siroheme + 0.0030965 sulfate + 0.0030965 Spermidine + 0.0030965 5,6,7,8-Tetrahydrofolate + 0.0030965 Thiamine diphosphate + 0.21107 L-threonine + 0.047202 L-tryptophan + 0.12068 L-tyrosine + 0.025011 Undecaprenyl diphosphate + 0.090832 UTP + 0.35223 L-valine + 0.0030965 Zinc -> 0.025011 Peptidoglycan polymer (n-1 subunits) + 40 ADP + 0.0030965 apoprotein + Produced biomass + 0.0030965 Cobinamide + 0.0030965 5,6-Dimethylbenzimidazole + 40 H+ + 39.9969 phosphate + 0.48459 Diphosphate | cytosol | - | - | -

Genes: ACP_RS11585, ACP_RS11590, ACP_RS17170, ACP_RS04225, ACP_RS11595, ACP_RS06630, ACP_RS11740, ACP_RS06305